L-arabinose degradation via L-ribulose in Nocardioides albertanoniae

Class: Carbohydrate degradation. Proteins placed by automatic annotation (unreviewed entries).

Sub-pathway: D-xylulose 5-phosphate from L-arabinose (bacterial route)
Step 1 of 3: L-arabinose isomerase (EC 5.3.1.4). Genes: araA (FB381_1467, A0A543A529)
  beta-L-arabinopyranose = L-ribulose [RHEA:14821]
